Carbohydrate metabolism > nucleotide sugar biosynthesis > UDP-D-xylose biosynthesis > UDP-D-glucuronic acid decarboxylase
Panicum hallii, MapMan bin assignment (PLAZA 5.0)

Identifier: 3.13.5.1
Parent bin: Carbohydrate metabolism > nucleotide sugar biosynthesis > UDP-D-xylose biosynthesis

Genes assigned to this bin (6):
- Pahal.2G481400
- Pahal.3G311700
- Pahal.5G388600
- Pahal.9G509800
- Pahal.9G512500
- Pahal.5G098900
